Sulfur metabolism - Halorarum halophilum
KEGG pathway halg00920
Organism: Halorarum halophilum (Prokaryotes > Archaea > Methanobacteriota > Halorarum)
Genes are placed on KEGG's reference pathway by orthology. The organism may not use every step.
Class: Metabolism > Energy metabolism

Sulfur is an essential element for life and the metabolism of organic sulfur compounds plays an important role in the global sulfur cycle. Sulfur occurs in various oxidation states ranging from +6 in sulfate to -2 in sulfide (H2S). Sulfate reduction can occur in both an energy consuming assimilatory pathway and an energy producing dissimilatory pathway. The assimilatory pathway, which is found in a wide range of organisms, produces reduced sulfur compounds for the biosynthesis of S-containing amino acids and does not lead to direct excretion of sulfide. In the dissimilatory pathway, which is restricted to obligatory anaerobic bacterial and archaeal lineages, sulfate (or sulfur) is the terminal electron acceptor of the respiratory chain producing large quantities of inorganic sulfide. Both pathways start from the activation of sulfate by reaction with ATP to form adenylyl sulfate (APS). In the assimilatory pathway APS is converted to 3'-phosphoadenylyl sulfate (PAPS) and then reduced to sulfite, and sulfite is further reduced to sulfide by the assimilatory sulfite reductase. In the dissimilatory pathway APS is directly reduced to sulfite, and sulfite is further reduced to sulfide by the dissimilatory sulfite reductase. The capacity for oxidation of sulfur is quite widespread among bacteria and archaea, comprising phototrophs and chemolithoautotrophs. The SOX (sulfur-oxidation) system is a well-known sulfur oxidation pathway and is found in both photosynthetic and non-photosynthetic sulfur-oxidizing bacteria. Green sulfur bacteria and purple sulfur bacteria carry out anoxygenic photosynthesis with reduced sulfur compounds such as sulfide and elemental sulfur, as well as thiosulfate (in some species with the SOX system), as the electron donor for photoautotrophic growth. In some chemolithoautotrophic sulfur oxidizers (such as Thiobacillus denitrificans), it has been suggested that dissimilatory sulfur reduction enzymes operate in the reverse direction, forming a sulfur oxidation pathway from sulfite to APS and then to sulfate.

Cysteine biosynthesis, serine => cysteine (module M00021, complete in this genome):
(1) L-Serine => O-Acetyl-L-serine. L-Serine + Acetyl-CoA <=> O-Acetyl-L-serine + CoA (R00586, EC 2.3.1.30). Catalysed by serine O-acetyltransferase: HUG10_08780.
(2) O-Acetyl-L-serine + Hydrogen sulfide => L-Cysteine. O-Acetyl-L-serine + Hydrogen sulfide <=> L-Cysteine + Acetate (R00897, EC 2.5.1.47). Catalysed by cysteine synthase: HUG10_05055.

Further reactions:
  3'-Phosphoadenylyl sulfate => Sulfite. Thioredoxin + 3'-Phosphoadenylyl sulfate <=> Thioredoxin disulfide + Sulfite + Adenosine 3',5'-bisphosphate (R02021, EC 1.8.4.8). Catalysed by phosphoadenosine phosphosulfate reductase: HUG10_02220.
  Thiosulfate => Tetrathionate. 2 Thiosulfate + Decylubiquinone <=> Tetrathionate + Decylubiquinol (R07177, EC 1.8.5.2). Catalysed by thiosulfate dehydrogenase (quinone) large subunit: HUG10_20165, HUG10_00550, HUG10_04280, HUG10_16275.
  Thiosulfate => Sulfite. Thiosulfate + Cyanide ion <=> Sulfite + Thiocyanate (R01931, EC 2.8.1.1). Catalysed by thiosulfate/3-mercaptopyruvate sulfurtransferase: HUG10_12150, HUG10_12155.
  L-Homoserine => O-Succinyl-L-homoserine. Succinyl-CoA + L-Homoserine <=> CoA + O-Succinyl-L-homoserine (R01777, EC 2.3.1.46). Catalysed by homoserine O-acetyltransferase/O-succinyltransferase: metX (HUG10_12995).

Modules complete in this genome:
  Cysteine biosynthesis, serine => cysteine (M00021)
